# Cell cycle organisation > cell cycle control > cyclin-dependent regulation > cyclin-dependent protein kinase complex > catalytic component CDKC

Organism: Sequoiadendron giganteum
Source: MapMan bin assignment (PLAZA 5.0)

Genes assigned to this bin (2):
- SEGI_20509
- SEGI_20217

Identifier: 13.1.1.2.3
Parent bin: Cell cycle organisation > cell cycle control > cyclin-dependent regulation > cyclin-dependent protein kinase complex
